A KEGG organism pathway
Organism: Rhinolophus hipposideros (lesser horseshoe bat) (Eukaryotes > Animals > Mammals > Chiroptera)
Genes are placed on KEGG's reference pathway by orthology. The organism may not use every step.
Only part of this genome's gene assignments is listed here.

[Interactions and regulation (reference wiring, genes placed by orthology)]
- Ultra-long-chain omega-hydroxy fatty acid binds DSG1/DSG3.

[Genes]
- CAPN1 (308504045): calpain-1 [K01367; EC 3.4.22.52]
- PADI1 (308500752): protein-arginine deiminase [K01481; EC 3.5.3.15]
- PADI6 (308500990): protein-arginine deiminase [K01481; EC 3.5.3.15]
- PADI2 (308501007): protein-arginine deiminase [K01481; EC 3.5.3.15]
- PADI3 (308501553): protein-arginine deiminase [K01481; EC 3.5.3.15]
- PPP2R1A (308490567): serine/threonine-protein phosphatase 2A regulatory subunit A [K03456]
- PPP2R1B (308503275): serine/threonine-protein phosphatase 2A regulatory subunit A [K03456]
- PPP2R2B (308491406): serine/threonine-protein phosphatase 2A regulatory subunit B [K04354]
- PPP2R2C (308500414): serine/threonine-protein phosphatase 2A regulatory subunit B [K04354]
- PPP2R2D (308507991): serine/threonine-protein phosphatase 2A regulatory subunit B [K04354]
- PPP2R2A (308509558): serine/threonine-protein phosphatase 2A regulatory subunit B [K04354]
- PPP2CA (308491468): serine/threonine-protein phosphatase 2A catalytic subunit [K04382; EC 3.1.3.16]
- PPP2CB (308497050): serine/threonine-protein phosphatase 2A catalytic subunit [K04382; EC 3.1.3.16]
- CASP14 (308509260): caspase 14 [K04401; EC 3.4.22.-]
- CLDN7 (308488109): claudin [K06087]
- CLDN20 (308491116): claudin [K06087]
- CLDN5 (308492134): claudin [K06087]
- CLDN6 (308493654): claudin [K06087]
- CLDN9 (308493657): claudin [K06087]
- CLDN2 (308494376): claudin [K06087]
- CLDN34 (308495205): claudin [K06087]
- LOC308496528 (308496528): claudin [K06087]
- CLDN23 (308496647): claudin [K06087]
- CLDN22 (308496724): claudin [K06087]
- CLDN10 (308496731): claudin [K06087]
- CLDN3 (308499829): claudin [K06087]
- CLDN4 (308499925): claudin [K06087]
- CLDN15 (308499932): claudin [K06087]
- CLDN19 (308501074): claudin [K06087]
- CLDN25 (308503503): claudin [K06087]
- CLDN11 (308505395): claudin [K06087]
- CLDN16 (308507108): claudin [K06087]
- CLDN1 (308507116): claudin [K06087]
- CLDN14 (308507411): claudin [K06087]
- CLDN18 (308507776): claudin [K06087]
- CLDN17 (308508353): claudin [K06087]
- CLDN8 (308509497): claudin [K06087]
- CLDN12 (308510277): claudin [K06087]
- OCLN (308500268): occludin [K06088]
- LAMA5 (308490790): laminin, alpha 3/5 [K06240]
- LAMA3 (308509998): laminin, alpha 3/5 [K06240]
- LAMB3 (308487512): laminin, beta 3 [K06244]
- LAMC2 (308487437): laminin, gamma 2 [K06246]
- ITGA6 (308498540): integrin alpha 6 [K06485]
- ITGB4 (308488496): integrin beta 4 [K06525]
- DSG1 (308509749): desmoglein 1 [K07596]
- DSG3 (308509775): desmoglein 3 [K07598]
- LOC308488444 (308488444): arachidonate 12-lipoxygenase (R-type) [K08021; EC 1.13.11.-]
- SLC27A4 (308505483): solute carrier family 27 (fatty acid transporter), member 1/4 [K08745; EC 6.2.1.-]
- SLC27A1 (308509562): solute carrier family 27 (fatty acid transporter), member 1/4 [K08745; EC 6.2.1.-]
- EVPL (308488157): envoplakin [K10383]
- PPL (308493594): periplakin [K10386]
- PLEC (308506400): plectin [K10388]
- PPP2R5A (308487906): serine/threonine-protein phosphatase 2A regulatory subunit B' [K11584]
- PPP2R5D (308492522): serine/threonine-protein phosphatase 2A regulatory subunit B' [K11584]
- PPP2R5C (308497290): serine/threonine-protein phosphatase 2A regulatory subunit B' [K11584]
- PPP2R5E (308497983): serine/threonine-protein phosphatase 2A regulatory subunit B' [K11584]
- PPP2R5B (308504039): serine/threonine-protein phosphatase 2A regulatory subunit B' [K11584]
- ABHD5 (308507777): abhydrolase domain-containing protein 5 [K13699; EC 2.3.1.51]
- GBA2 (308504618): non-lysosomal glucosylceramidase [K17108; EC 3.2.1.45]
- LOC308487350 (308487350): protein S100-A7 [K21126]
- S100A9 (308487170): protein S100-A9 [K21128]
- ASPRV1 (308505945): retroviral-like aspartic protease 1 [K24552; EC 3.4.23.-]
- CERS3 (308493953): very-long-chain ceramide synthase / ultra-long-chain ceramide synthase [K24622; EC 2.3.1.297, 2.3.1.298]
- LOC308487245 (308487245): small proline-rich protein [K28331]
- SPRR4 (308487246): small proline-rich protein [K28331]
- LOC308487389 (308487389): small proline-rich protein [K28331]
- LOC308487390 (308487390): small proline-rich protein [K28331]

Name of this pathway: Cornified envelope formation - Rhinolophus hipposideros (lesser horseshoe bat)
KEGG pathway rhii04382
Class: Organismal Systems > Development and regeneration
